Glycolysis in Roseovarius nanhaiticus

Class: Carbohydrate degradation. Proteins placed by automatic annotation (unreviewed entries).

Sub-pathway: D-glyceraldehyde 3-phosphate and glycerone phosphate from D-glucose
Step 2 of 4: glucose-6-phosphate isomerase (EC 5.3.1.9). Genes: pgi (SAMN05421666_3373, A0A1N7HLN7)
  alpha-D-glucose 6-phosphate = beta-D-fructose 6-phosphate [RHEA:11816]

Sub-pathway: D-glyceraldehyde 3-phosphate from glycerone phosphate
Step 1 of 1: triose-phosphate isomerase (EC 5.3.1.1). Genes: tpiA (SAMN05421666_2019, A0A1N7GFE9)
  D-glyceraldehyde 3-phosphate = dihydroxyacetone phosphate [RHEA:18585]

Sub-pathway: pyruvate from D-glyceraldehyde 3-phosphate
Step 2 of 5: phosphoglycerate kinase (EC 2.7.2.3). Genes: pgk (SAMN05421666_0302, A0A1N7EJT2)
  (2R)-3-phosphoglycerate + ATP = (2R)-3-phospho-glyceroyl phosphate + ADP [RHEA:14801]
Step 3 of 5: phosphoglycerate mutase (2,3-diphosphoglycerate-dependent) (EC 5.4.2.11); phosphoglycerate mutase (2,3-diphosphoglycerate-independent) (EC 5.4.2.12). Genes: gpmI (SAMN05421666_0450, A0A1N7EQM2)
  (2R)-2-phosphoglycerate = (2R)-3-phosphoglycerate [RHEA:15901]
Step 4 of 5: phosphopyruvate hydratase (EC 4.2.1.11). Genes: eno (SAMN05421666_1915, A0A1N7GCW4)
  (2R)-2-phosphoglycerate = phosphoenolpyruvate + H2O [RHEA:10164]
Step 5 of 5: pyruvate kinase (EC 2.7.1.40). Genes: SAMN05421666_0929 (A0A1N7FCR5)
  pyruvate + ATP = phosphoenolpyruvate + ADP + H(+) [RHEA:18157]

Not placed at a step:
Other members. Genes: SAMN05421666_0303 (A0A1N7EJY6)
